Propanoate degradation in Cupriavidus basilensis

Class: Organic acid metabolism. Proteins placed by automatic annotation (unreviewed entries).

Member: aconitate hydratase (EC 4.2.1.3); 2-methylcitrate dehydratase (EC 4.2.1.79). Genes: RR42_m2941 (A0A0C4YBM1)
  citrate = D-threo-isocitrate [RHEA:10336]
  (2S,3S)-2-methylcitrate = 2-methyl-cis-aconitate + H2O [RHEA:17725]
Member: aconitate hydratase (EC 4.2.1.3); 2-methylisocitrate dehydratase (EC 4.2.1.99). Genes: RR42_s0560 (A0A0C4YGV1)
  citrate = D-threo-isocitrate [RHEA:10336]
  (2S,3R)-3-hydroxybutane-1,2,3-tricarboxylate = 2-methyl-cis-aconitate + H2O [RHEA:17941]
Member: methylisocitrate lyase (EC 4.1.3.30). Genes: prpB (RR42_m2271, A0A0C4Y9S6)
  (2S,3R)-3-hydroxybutane-1,2,3-tricarboxylate = pyruvate + succinate [RHEA:16809]
